A KEGG organism pathway
Organism: Paracoccus fistulariae (Prokaryotes > Bacteria > Alphaproteobacteria > Paracoccus)
Projected from a reference pathway through KEGG orthologs, so not all of it need apply to this organism.
Only part of this genome's gene assignments is listed here.

[Genes]
petA (JHX87_12985): ubiquinol-cytochrome c reductase iron-sulfur subunit [K00411; EC 7.1.1.8]
rocF (JHX87_15135): arginase [K01476; EC 3.5.3.1]

The pathway described above: Efferocytosis - Paracoccus fistulariae
KEGG pathway pfis04148
Class: Cellular Processes > Transport and catabolism
